A KEGG organism pathway
Organism: Prochlorococcus marinus MIT 9303 (Prokaryotes > Bacteria > Cyanobacteriota > Prochlorococcus)
Projected from a reference pathway through KEGG orthologs, so not all of it need apply to this organism.

Reactions:
Enzyme N6-(dihydrolipoyl)lysine => Enzyme N6-(lipoyl)lysine. Enzyme N6-(dihydrolipoyl)lysine + NAD+ <=> Enzyme N6-(lipoyl)lysine + NADH + H+ (R07618, EC 1.8.1.4). Catalysed by dihydrolipoyl dehydrogenase: lpd (P9303_19781).
4-Trimethylammoniobutanal => 4-Trimethylammoniobutanoate. 4-Trimethylammoniobutanal + NAD+ + H2O <=> 4-Trimethylammoniobutanoate + NADH + H+ (R03283, EC 1.2.1.3). Catalysed by aldehyde dehydrogenase (NAD+): P9303_21711.

Name of this pathway: Lysine degradation - Prochlorococcus marinus MIT 9303
KEGG pathway pmf00310
Class: Metabolism > Amino acid metabolism
